AMP biosynthesis via salvage pathway in Flavobacterium urumqiense

Class: Purine metabolism. Proteins placed by automatic annotation (unreviewed entries).

Sub-pathway: AMP from ADP
Step 1 of 1: adenylate kinase (EC 2.7.4.3). Genes: adk (SAMN04488130_107137, A0A1H5Y913)
  AMP + ATP = 2 ADP [RHEA:12973]
